A KEGG organism pathway
Organism: Legionella cardiaca (Prokaryotes > Bacteria > other Gammaproteobacteria > Legionella)
The steps and any description are KEGG's general ones. This genome's genes are matched to them by orthology.
Only part of this genome's gene assignments is listed here.

## Reaction sequence 1
1. Phosphatidate => CDP-diacylglycerol. CTP + Phosphatidate <=> Diphosphate + CDP-diacylglycerol (R01799, EC 2.7.7.41). Catalysed by phosphatidate cytidylyltransferase: PXX05_01300.
2. CDP-diacylglycerol => Phosphatidylserine. CDP-diacylglycerol + L-Serine <=> CMP + Phosphatidylserine (R01800, EC 2.7.8.8). Catalysed by CDP-diacylglycerol---serine O-phosphatidyltransferase: pssA (PXX05_01200).
3. Phosphatidylserine => Phosphatidylethanolamine. Phosphatidylserine <=> Phosphatidylethanolamine + CO2 (R02055, EC 4.1.1.65). Catalysed by phosphatidylserine decarboxylase: asd (PXX05_13880).

## Further reactions
1,2-Diacyl-sn-glycerol => Phosphatidate. ATP + 1,2-Diacyl-sn-glycerol <=> ADP + Phosphatidate (R02240, EC 2.7.1.107). Catalysed by diacylglycerol kinase (ATP): PXX05_12755.
sn-Glycero-3-phosphocholine => sn-Glycerol 3-phosphate + Choline. sn-Glycero-3-phosphocholine + H2O <=> Choline + sn-Glycerol 3-phosphate (R01030, EC 3.1.4.46). Catalysed by glycerophosphoryl diester phosphodiesterase: ugpQ (PXX05_08625), PXX05_13900.
sn-Glycerol 3-phosphate <=> Glycerone phosphate. sn-Glycerol 3-phosphate + NAD+ <=> Glycerone phosphate + NADH + H+ (R00842, EC 1.1.1.94). Catalysed by glycerol-3-phosphate dehydrogenase (NAD(P)+): PXX05_10260.
1-Acyl-sn-glycerol 3-phosphate => Phosphatidate. Phosphatidate + CoA <=> 1-Acyl-sn-glycerol 3-phosphate + Acyl-CoA (R02241, EC 2.3.1.51). Catalysed by 1-acyl-sn-glycerol-3-phosphate acyltransferase: PXX05_00080.
sn-Glycerol 3-phosphate <=> Glycerone phosphate. sn-Glycerol 3-phosphate + NADP+ <=> Glycerone phosphate + NADPH + H+ (R00844, EC 1.1.1.94). Catalysed by glycerol-3-phosphate dehydrogenase (NAD(P)+): PXX05_10260.
sn-Glycerol 3-phosphate <=> Glycerone phosphate. sn-Glycerol 3-phosphate + FAD <=> Glycerone phosphate + FADH2 (R00848, EC 1.1.5.3). Catalysed by glycerol-3-phosphate dehydrogenase: glpD (PXX05_04805).
sn-Glycerol 3-phosphate => 1-Acyl-sn-glycerol 3-phosphate. Acyl phosphate + sn-Glycerol 3-phosphate <=> 1-Acyl-sn-glycerol 3-phosphate + Orthophosphate (R12241, EC 2.3.1.275). Catalysed by acyl phosphate:glycerol-3-phosphate acyltransferase: plsY (PXX05_01055).
sn-Glycero-3-phosphoethanolamine => Ethanolamine + sn-Glycerol 3-phosphate. sn-Glycero-3-phosphoethanolamine + H2O <=> Ethanolamine + sn-Glycerol 3-phosphate (R01470, EC 3.1.4.46). Catalysed by glycerophosphoryl diester phosphodiesterase: ugpQ, PXX05_13900.
2-Acyl-sn-glycero-3-phosphoethanolamine => Phosphatidylethanolamine. Acyl-[acyl-carrier protein] + 2-Acyl-sn-glycero-3-phosphoethanolamine <=> Acyl-carrier protein + Phosphatidylethanolamine (R04864, EC 2.3.1.40). Catalysed by acyl-[acyl-carrier-protein]-phospholipid O-acyltransferase / long-chain-fatty-acid--[acyl-carrier-protein] ligase: PXX05_00470.
CDP-diacylglycerol => Phosphatidylglycerophosphate. CDP-diacylglycerol + sn-Glycerol 3-phosphate <=> CMP + Phosphatidylglycerophosphate (R01801, EC 2.7.8.5). Catalysed by CDP-diacylglycerol---glycerol-3-phosphate 3-phosphatidyltransferase: pgsA (PXX05_10295).
Phosphatidylglycerophosphate => Phosphatidylglycerol. Phosphatidylglycerophosphate + H2O <=> Phosphatidylglycerol + Orthophosphate (R02029, EC 3.1.3.27). Catalysed by phosphatidylglycerophosphatase A: PXX05_02565.
CDP-diacylglycerol + Phosphatidylglycerol => Cardiolipin. Phosphatidylglycerol + CDP-diacylglycerol <=> Cardiolipin + CMP (R02030, EC 2.7.8.41). Catalysed by cardiolipin synthase (CMP-forming): PXX05_14750.
CDP-diacylglycerol => Phosphatidylcholine. CDP-diacylglycerol + Choline <=> CMP + Phosphatidylcholine (R05794, EC 2.7.8.24). Catalysed by phosphatidylcholine synthase: PXX05_06375.

The pathway described above: Glycerophospholipid metabolism - Legionella cardiaca
KEGG pathway lcad00564
Class: Metabolism > Lipid metabolism

## Modules complete in this genome
Phosphatidylethanolamine (PE) biosynthesis, PA => PS => PE (M00093)
